A KEGG organism pathway
Organism: Chryseobacterium carnipullorum (Prokaryotes > Bacteria > Bacteroidota > Chryseobacterium)
The steps and any description are KEGG's general ones. This genome's genes are matched to them by orthology.

Reaction sequence 1 (genes listed for only part of it)
1. Acetyl-CoA => Pyruvate. Reaction R01196 or R10866. No gene is listed for this step.
2. Pyruvate => Phosphoenolpyruvate. Reaction R00199 or R00206. No gene is listed for this step.
3. Phosphoenolpyruvate => Oxaloacetate. Orthophosphate + Oxaloacetate <=> H2O + Phosphoenolpyruvate + CO2 (R00345, EC 4.1.1.31). Catalysed by phosphoenolpyruvate carboxylase: EG346_22385.
4. Oxaloacetate => (S)-Malate. (S)-Malate + NAD+ <=> Oxaloacetate + NADH + H+ (R00342, EC 1.1.1.37). Catalysed by malate dehydrogenase: EG346_12435.
5. (S)-Malate <=> Fumarate. (S)-Malate <=> Fumarate + H2O (R01082, EC 4.2.1.2). Catalysed by fumarate hydratase, class I: EG346_07575; fumarate hydratase, class II: fumC (EG346_07570).
6. Fumarate <=> Succinate. Quinone + Succinate <=> Hydroquinone + Fumarate (R02164, EC 1.3.5.1). Catalysed by succinate dehydrogenase flavoprotein subunit: EG346_09255, EG346_12400; succinate dehydrogenase iron-sulfur subunit: EG346_09260, EG346_12395.
7. Succinate => Succinyl-CoA. ATP + Succinate + CoA <=> ADP + Orthophosphate + Succinyl-CoA (R00405, EC 6.2.1.5). Catalysed by succinyl-CoA synthetase alpha subunit: sucD (EG346_12005); succinyl-CoA synthetase beta subunit: EG346_10485.
8. Succinyl-CoA => 2-Oxoglutarate. Reaction R01197. No gene is listed for this step.
9. 2-Oxoglutarate => Isocitrate. Isocitrate + NADP+ <=> 2-Oxoglutarate + CO2 + NADPH + H+ (R00267, EC 1.1.1.42). Catalysed by isocitrate dehydrogenase: EG346_16470.
10. Isocitrate => cis-Aconitate. Isocitrate <=> cis-Aconitate + H2O (R01900, EC 4.2.1.3). Catalysed by aconitate hydratase: EG346_07990; aconitate hydratase 2 / 2-methylisocitrate dehydratase: EG346_07995.
11. cis-Aconitate => Citrate. Citrate <=> cis-Aconitate + H2O (R01325, EC 4.2.1.3). Catalysed by aconitate hydratase: EG346_07990; aconitate hydratase 2 / 2-methylisocitrate dehydratase: EG346_07995.
12. Citrate => (3S)-Citryl-CoA. Reaction R01322. No gene is listed for this step.
13. (3S)-Citryl-CoA => Oxaloacetate + Acetyl-CoA. Reaction R00354. No gene is listed for this step.

Further reactions
Acetyl-CoA => Malonyl-CoA. ATP + Acetyl-CoA + HCO3- <=> ADP + Orthophosphate + Malonyl-CoA (R00742, EC 6.4.1.2). Catalysed by acetyl-CoA carboxylase, biotin carboxylase subunit: accC (EG346_08875); acetyl-CoA carboxylase carboxyl transferase subunit alpha: EG346_08810; acetyl-CoA carboxylase carboxyl transferase subunit beta: accD (EG346_06200); acetyl-CoA carboxylase biotin carboxyl carrier protein: accB (EG346_08880).
(S)-Methylmalonyl-CoA => (R)-Methylmalonyl-CoA. (R)-Methylmalonyl-CoA <=> (S)-Methylmalonyl-CoA (R02765, EC 5.1.99.1). Catalysed by methylmalonyl-CoA/ethylmalonyl-CoA epimerase: mce (EG346_02365).
(R)-Methylmalonyl-CoA <=> Succinyl-CoA (R00833, EC 5.4.99.2). Catalysed by methylmalonyl-CoA mutase: EG346_07635, EG346_18280.
Acetoacetyl-CoA => Acetyl-CoA. 2 Acetyl-CoA <=> CoA + Acetoacetyl-CoA (R00238, EC 2.3.1.9). Catalysed by acetyl-CoA C-acetyltransferase: EG346_05080, EG346_18370.
10-Formyltetrahydrofolate => 5,10-Methenyltetrahydrofolate. 5,10-Methenyltetrahydrofolate + H2O <=> 10-Formyltetrahydrofolate + H+ (R01655, EC 3.5.4.9). Catalysed by methylenetetrahydrofolate dehydrogenase (NADP+) / methenyltetrahydrofolate cyclohydrolase: EG346_07735.
5,10-Methenyltetrahydrofolate => 5,10-Methylenetetrahydrofolate. 5,10-Methylenetetrahydrofolate + NADP+ <=> 5,10-Methenyltetrahydrofolate + NADPH (R01220, EC 1.5.1.5). Catalysed by methylenetetrahydrofolate dehydrogenase (NADP+) / methenyltetrahydrofolate cyclohydrolase: EG346_07735.
5,10-Methylenetetrahydrofolate => 5-Methyltetrahydrofolate. 5-Methyltetrahydrofolate + NAD+ <=> 5,10-Methylenetetrahydrofolate + NADH + H+ (R07168, EC 1.5.1.54). Catalysed by methylenetetrahydrofolate reductase (NADH): metF (EG346_03495).
Acetate => Acetyl-CoA. ATP + Acetate + CoA <=> AMP + Diphosphate + Acetyl-CoA (R00235, EC 6.2.1.1). Catalysed by acetyl-CoA synthetase: acs (EG346_22250).

This pathway is Carbon fixation pathways in prokaryotes - Chryseobacterium carnipullorum.
KEGG pathway ccau00720
Class: Metabolism > Energy metabolism
